MapMan bin: RNA processing > organelle machinery > plastidial mRNA stabilisation > ribonucleoprotein (CP31)
Species: Cenchrus purpureus
Database: MapMan bin assignment (PLAZA 5.0)
Identifier: 16.11.2.2
Parent bin: RNA processing > organelle machinery > plastidial mRNA stabilisation

Genes assigned to this bin (4):
GWHGAORA008791 GWHGAORA012338 GWHGAORA047506 GWHGAORA037290
